Disease: developmental and epileptic encephalopathy 114
Species: Mus musculus
Database: Rat Genome Database disease ontology annotations
Description: A developmental and epileptic encephalopathy that is characterized by moderately to severely impaired intellectual development, onset of epilepsy within the first 18 months of life, and a choreiform, dystonic, or dyskinetic movement disorder and that has material basis in heterozygous mutation in the SLC32A1 gene on chromosome 20q11.
Identifier: DOID:0051086
Synonyms: DEE114
Parent terms: is a autosomal dominant disease; is a developmental and epileptic encephalopathy
Evidence codes: ISO sequence orthology

Genes annotated directly (1):
- Slc32a1 (solute carrier family 32 (GABA vesicular transporter), member 1): ISO from OMIM; ISO from ClinVar PMID:25741868
